Menaquinone biosynthesis in Thermosulfuriphilus ammonigenes ST65

Genome GCF_011207455.1 (Thermodesulfobacteriota); 4 of 12 orthologous groups present.

- FadM, 1,4-dihydroxy-2-naphthoyl-CoA hydrolase (COG0824; EC 3.1.2.28): G4V39_RS06825 (WP_166032210.1, 144 aa)
- MqnA, Chorismate dehydratase (COG1427; EC 4.2.1.151): G4V39_RS03355 (WP_166031589.1, 276 aa)
- MtnN, Futalosine hydrolase (COG0775; EC 3.2.2.26): G4V39_RS08440 (WP_220126127.1, 218 aa)
- MqnD, 1,4-dihydroxy-6-naphtoate synthase (COG2107; EC 4.1.-.-): G4V39_RS08445 (WP_166032514.1, 270 aa)
Not found in this genome: MenF (COG1169), MenD (COG1165), MenH (COG0596), MenC (COG1441), MenE/FadK (COG0318), MenB (COG0447), MenA (COG1575), Add (COG1816)
